One subsystem of EMBL GEMs Thermoanaerobacterium thermosaccharolyticum DSM 571, a genome-scale metabolic model of Thermoanaerobacterium thermosaccharolyticum DSM 571: 5 reactions and 1 gene.
The model file names no subsystems; reactions are grouped by the subsystem or pathway that their identifiers have in BiGG, VMH, KEGG or MetaCyc, so a group may be only a fragment of its pathway.

1. Acetyl CoA C acyltransferase  decanoyl CoA, EC 2.3.1.16
   Acetyl-CoA + Decanoyl CoA ⇌ 3-Oxododecanoyl-CoA + CoA  (cytosol)

2. Acetyl CoA C acyltransferase  dodecanoyl CoA
   Acetyl-CoA + Dodecanoyl CoA n C120CoA ⇌ 3-Oxotetradecanoyl-CoA + CoA  (cytosol)

3. Acyl CoA dehydrogenase  2 methylbutnoyl CoA, EC 1.3.99.2
   O2 + 2 2-Methylbutanoyl-CoA → 2 H2O + 2 Trans-2-Methylbut-2-enoyl-CoA  (cytosol)

4. Acyl CoA dehydrogenase  decanoyl CoA, EC 1.1.1, 1.3.99.3
   NAD+ + Decanoyl CoA ⇌ Trans-Dec-2-enoyl-CoA + H+ + NADH  (cytosol)
   Genes: TTHE_RS08250

5. Acyl CoA dehydrogenase  dodecanoyl CoA
   NAD+ + Dodecanoyl CoA n C120CoA ⇌ H+ + NADH + Trans Dodec 2 enoyl CoA  (cytosol)
   Genes: TTHE_RS08250

Subsystem: Lipids